One subsystem of AGORA2 Lactobacillus mali KCTC 3596 DSM 20444, a genome-scale metabolic model of Lactobacillus mali KCTC 3596 DSM 20444, version 2.01: 4 reactions and 5 genes.
Reactions are grouped by the subsystem they have in other AGORA2 strains.

- Adenine + 5-Phospho-alpha-D-ribose 1-diphosphate → AMP + Diphosphate in the cytoplasm. Adenine Phosphoribosyltransferase (EC 2.4.2.7, 2.4.2.8), encoded by FD00_RS04145 or FD00_RS01895.
- Guanine + 5-Phospho-alpha-D-ribose 1-diphosphate → GMP + Diphosphate in the cytoplasm. Guanine Phosphoribosyltransferase (EC 2.4.2.22, 2.4.2.7, 2.4.2.8), encoded by FD00_RS09930.
- Hypoxanthine + 5-Phospho-alpha-D-ribose 1-diphosphate → IMP + Diphosphate in the cytoplasm. Hypoxanthine Phosphoribosyltransferase (Hypoxanthine) (EC 2.4.2.8), encoded by FD00_RS09930.
- 5-Phospho-alpha-D-ribose 1-diphosphate + uracil → Diphosphate + UMP in the cytoplasm. uracil phosphoribosyltransferase (EC 2.4.2.9), encoded by (FD00_RS08465 or FD00_RS02715) and FD00_RS08465.

Subsystem: Nucleotide salvage pathway